Nitrate reduction (denitrification) in Candidatus Competibacter denitrificans Run_A_D11

Class: Nitrogen metabolism. Proteins placed by automatic annotation (unreviewed entries).

Sub-pathway: dinitrogen from nitrate
Step 4 of 4: nitrous-oxide reductase (EC 1.7.2.4). Genes: nosZ (BN873_980086, W6MCZ5)
  N2 + 2 Fe(III)-[cytochrome c] + H2O = nitrous oxide + 2 Fe(II)-[cytochrome c] + 2 H(+) [RHEA:43108]
